463014.3 (emmamglass/ProbioticsAndWomensHealth): Xylene degradation
Organism: Bordetella flabilis
7 reactions and 7 genes.
The model file names no subsystems; reactions are grouped by the subsystem or pathway that their identifiers have in BiGG, VMH, KEGG or MetaCyc, so a group may be only a fragment of its pathway.
The model names genes by KEGG entries, such as bfz:BAU07_17800. These are probably homologs, not this organism's own genes.

1. 2-Hydroxy-5-Methyl-Cis,Cis-Muconate 2-Oxo-5-Methyl-Cis-Muconate Isomerase (rxn03690_c), EC 5.3.2.-
   2-Hydroxy-5-methyl-cis,cis-muconate ⇌ 2-Oxo-5-methyl-cis-muconate  (cytosol)
   Genes: bfz:BAU07_17800 or bfz:BAU07_08580 or bfz:BAU07_11195 or byi:BYI23_B008580

2. rxn03603 (rxn03603_c), EC 1.14.12.-
   Toluate + NADPH + O2 + H+ → 4-Methylcyclohexa-3,5-diene-1,2-cis-diol-1-carboxylic acid + NADP  (cytosol)
   Genes: hoh:Hoch_5279 or dlu:A6035_05575

3. rxn03728 (rxn03728_c), EC 1.14.12.-
   o-Toluate + NADH + O2 + H+ → 1,2-Dihydroxy-6-methylcyclohexa-3,5-dienecarboxylate + NAD  (cytosol)
   Genes: hoh:Hoch_5279 or dlu:A6035_05575

4. benzoate 1,2-dioxygenase (rxn03602_c), EC 1.14.12.-
   NADH + O2 + H+ + Toluate → 4-Methylcyclohexa-3,5-diene-1,2-cis-diol-1-carboxylic acid + NAD  (cytosol)
   Genes: hoh:Hoch_5279 or dlu:A6035_05575

5. benzoate 1,2-dioxygenase (rxn03936_c), EC 1.14.12.-
   m-toluate + NADH + O2 + H+ → 1,2-Dihydroxy-3-methylcyclohexa-3,5-dienecarboxylate + NAD  (cytosol)
   Genes: hoh:Hoch_5279 or dlu:A6035_05575

6. 4-Methylcatechol:oxygen 2,3-oxidoreductase(decyclizing) (rxn03607_c), EC 1.13.11.2
   O2 + 4-Methylcatechol → 2-Hydroxy-5-methyl-cis,cis-muconic semialdehyde + H+  (cytosol)
   Genes: shum:STHU_43530

7. 3-Methylcatechol:oxygen 2,3-oxidoreductase(decyclizing) (rxn02861_c), EC 1.13.11.2
   O2 + 3-Methylcatechol → 2-Hydroxy-6-oxo-hept-2,4-dienoate + H+  (cytosol)
   Genes: shum:STHU_43530

Genes: bfz:BAU07_17800, bfz:BAU07_08580, bfz:BAU07_11195, byi:BYI23_B008580, hoh:Hoch_5279, dlu:A6035_05575, shum:STHU_43530